Organism: Ulvibacter antarcticus. Proteins placed by automatic annotation (unreviewed entries).

Sub-pathway: 5-aminolevulinate from L-glutamyl-tRNA(Glu)
Step 1 of 2: glutamyl-tRNA reductase (EC 1.2.1.70). Genes: hemA (BXY75_0322, A0A3L9YZ30)
  (S)-4-amino-5-oxopentanoate + tRNA(Glu) + NADP(+) = L-glutamyl-tRNA(Glu) + NADPH + H(+) [RHEA:12344]
Step 2 of 2: glutamate-1-semialdehyde 2,1-aminomutase (EC 5.4.3.8). Genes: hemL (BXY75_2476, A0A3L9YT51)
  (S)-4-amino-5-oxopentanoate = 5-aminolevulinate [RHEA:14265]

Sub-pathway: coproporphyrinogen-III from 5-aminolevulinate
Step 1 of 4: porphobilinogen synthase (EC 4.2.1.24). Genes: BXY75_0330 (A0A3L9Z019)
  2 5-aminolevulinate = porphobilinogen + 2 H2O + H(+) [RHEA:24064]
Step 4 of 4: uroporphyrinogen decarboxylase (EC 4.1.1.37). Genes: hemE (BXY75_0325, A0A3L9Z3A7)
  uroporphyrinogen III + 4 H(+) = coproporphyrinogen III + 4 CO2 [RHEA:19865]

Sub-pathway: protoporphyrinogen-IX from coproporphyrinogen-III (AdoMet route)
Step 1 of 1: coproporphyrinogen dehydrogenase (EC 1.3.98.3). Genes: BXY75_2105 (A0A3L9YL43)
  coproporphyrinogen III + 2 S-adenosyl-L-methionine = protoporphyrinogen IX + 2 5'-deoxyadenosine + 2 L-methionine + 2 CO2 [RHEA:15425]

Sub-pathway: protoporphyrin-IX from protoporphyrinogen-IX
Step 1 of 1. Genes: BXY75_0317 (A0A3L9YYV2)
  protoporphyrinogen IX + 3 A = protoporphyrin IX + 3 AH2 [RHEA:62000]

Pathway: protoporphyrin-IX biosynthesis (porphyrin-containing compound metabolism) in Ulvibacter antarcticus.
